One subsystem of AGORA2 Lachnospiraceae nov ERR1022277, a genome-scale metabolic model of Lachnospiraceae nov ERR1022277, version 2.01: 9 reactions and 6 genes.
Reactions are grouped by the subsystem they have in other AGORA2 strains.

reaction | equation | compartment | EC | gene rule | PMID
Amylomaltase (maltotriose) | Maltose + maltotriose → D-glucose + Maltotetraose | cytoplasm | 2.4.1.25 | ERR1022277.contigs.RAST.CDS.708 or ERR1022277.contigs.RAST.CDS.2095 | -
Amylomaltase (maltotetraose) | Maltose + Maltotetraose → D-glucose + maltopentaose | cytoplasm | 2.4.1.25 | ERR1022277.contigs.RAST.CDS.2095 or ERR1022277.contigs.RAST.CDS.708 | -
Amylomaltase (maltopentaose) | Maltose + maltopentaose → D-glucose + Maltohexaose | cytoplasm | 2.4.1.25 | ERR1022277.contigs.RAST.CDS.708 or ERR1022277.contigs.RAST.CDS.2095 | -
Amylomaltase (maltohexaose) | Maltose + Maltohexaose → D-glucose + maltoheptaose | cytoplasm | 2.4.1.25 | ERR1022277.contigs.RAST.CDS.2095 or ERR1022277.contigs.RAST.CDS.708 | -
4-alpha-D-glucosyltransferase (dephosphorylating), irreversible | Maltose + 2 phosphate → 2 D-Glucose 1-phosphate + H2O | cytoplasm | 2.7.7.33 | - | -
glycogen synthase (ADPGlc) | ADP alpha-D-glucoside(2-) → ADP + Glycogen + H+ | cytoplasm | 2.4.1.21 | ERR1022277.contigs.RAST.CDS.551 | -
glycogen phosphorylase | Glycogen + phosphate → D-Glucose 1-phosphate | cytoplasm | - | ERR1022277.contigs.RAST.CDS.1307 or ERR1022277.contigs.RAST.CDS.709 | -
trehalose-6-phosphate hydrolase | H2O + alpha,alpha-Trehalose 6-phosphate → D-Glucose 6-phosphate + D-glucose | cytoplasm | 3.2.1.93 | ERR1022277.contigs.RAST.CDS.1100 | -
alpha,alpha-trehalose-phosphate synthase (UDP-forming) | D-Glucose 6-phosphate + UDPglucose → H+ + alpha,alpha-Trehalose 6-phosphate + UDP | cytoplasm | 2.4.1.15 | - | -

Genes: ERR1022277.contigs.RAST.CDS.708, ERR1022277.contigs.RAST.CDS.2095, ERR1022277.contigs.RAST.CDS.1307, ERR1022277.contigs.RAST.CDS.709, ERR1022277.contigs.RAST.CDS.551, ERR1022277.contigs.RAST.CDS.1100

Subsystem: Starch and sucrose metabolism